Organism: Burkholderia reimsis. Proteins placed by automatic annotation (unreviewed entries).

Other members. Genes: cobA (DPV79_34565, A0A365QK16), cobA (DPV79_26155, A0A365QPQ9), cobA (DPV79_11860, A0A365QWQ5)

Pathway: siroheme biosynthesis (porphyrin-containing compound metabolism) in Burkholderia reimsis.
